# Vesicle trafficking > post-Golgi trafficking > vesicle tethering > RAB-GTPase activities > D-class RAB GTPase

Organism: Malus domestica
Source: MapMan bin assignment (PLAZA 5.0)

Genes assigned to this bin (7):
MD01G1176600, MD15G1439100, MD06G1049500, MD07G1247800, MD09G1196600, MD08G1244400, MD04G1050400

Identifier: 22.3.4.1.4
Parent bin: Vesicle trafficking > post-Golgi trafficking > vesicle tethering > RAB-GTPase activities
